# glucocorticoid signaling pathway

Organism: Pan paniscus
Source: Rat Genome Database Pathway Ontology annotations
Evidence codes: ISO sequence orthology

Glucocorticoids, C21-steroid hormones, initiate signaling by binding to their specific nuclear receptor to regulate metabolism, development and immune response. The major glucocorticoid is cortisol.

Genes annotated directly (2):
- SGK1 (serum/glucocorticoid regulated kinase 1): ISO PMID:16982696
- NCOA6 (nuclear receptor coactivator 6): ISO PMID:10866662

Further genes annotated to more specific terms (20):
- CREBBP (CREB binding lysine acetyltransferase)
- DNAJA2 (DnaJ heat shock protein family (Hsp40) member A2)
- EP300 (EP300 lysine acetyltransferase)
- FKBP4 (FKBP prolyl isomerase 4)
- FKBP5 (FKBP prolyl isomerase 5)
- HSP90AA1 (heat shock protein 90 alpha family class A member 1)
- HSP90AB1 (heat shock protein 90 alpha family class B member 1)
- HSPA4 (heat shock protein family A (Hsp70) member 4)
- KAT2B (lysine acetyltransferase 2B)
- MED1 (mediator complex subunit 1)
- MED14 (mediator complex subunit 14)
- NCOA1 (nuclear receptor coactivator 1)
- NCOA2 (nuclear receptor coactivator 2)
- NCOA3 (nuclear receptor coactivator 3)
- NCOR1 (nuclear receptor corepressor 1)
- NCOR2 (nuclear receptor corepressor 2)
- NR3C1 (nuclear receptor subfamily 3 group C member 1)
- PTGES3 (prostaglandin E synthase 3)
- SMARCA4 (SWI/SNF related BAF chromatin remodeling complex subunit ATPase 4)
- STIP1 (stress induced phosphoprotein 1)

Identifier: PW:0000782
Parent terms: is a corticosteroid signaling pathway
Child terms with annotated genes: cortisol signaling pathway (20)
